One subsystem of Lactobacillus_kitasatonis_MAG_01_testmultiplegenomes (TheMEMOLab/SalmonMicrobialGenomeAtlas_SMGA), a genome-scale metabolic model of Lactobacillus kitasatonis: 6 reactions and 8 genes.

1. Ferroxidase, EC 1.16.3.1
   4 Fe2+ + 4 H+ + O2 → 4 Fe3+ + 2 H2O  (cytosol)
   Genes: Lactobacillus_kitasatonis_MAG_01__testmultiplegenomes.RAST.CDS.1732

2. GTP diphosphokinase, EC 2.7.6.5
   ATP + GTP → AMP + Guanosine 3-diphosphate 5-triphosphate + H+  (cytosol)
   Genes: Lactobacillus_kitasatonis_MAG_01__testmultiplegenomes.RAST.CDS.416 or (Lactobacillus_kitasatonis_MAG_01__testmultiplegenomes.RAST.CDS.1036 or Lactobacillus_kitasatonis_MAG_01__testmultiplegenomes.RAST.CDS.1952)

3. 5-Nucleotidase (dTMP), EC 3.1.3.35, 3.1.3.5, 3.1.3.89
   H2O + NMN → phosphate + N-Ribosylnicotinamide  (cytosol)
   Genes: Lactobacillus_kitasatonis_MAG_01__testmultiplegenomes.RAST.CDS.2183 or Lactobacillus_kitasatonis_MAG_01__testmultiplegenomes.RAST.CDS.2184

4. Riboflavin Kinase, EC 2.7.1.26
   ATP + Riboflavin → ADP + FMN + H+  (cytosol)
   Genes: Lactobacillus_kitasatonis_MAG_01__testmultiplegenomes.RAST.CDS.816

5. FMN Adenylyltransferase, EC 2.7.7.2
   ATP + FMN + H+ → FAD + Diphosphate  (cytosol)
   Genes: Lactobacillus_kitasatonis_MAG_01__testmultiplegenomes.RAST.CDS.816

6. riboflavin synthase, EC 2.5.1.78, 2.5.1.9
   4-(1-D-Ribitylamino)-5-aminouracil + 3,4-dihydroxy-2-butanone 4-phosphate → 6,7-Dimethyl-8-(1-D-ribityl)lumazine + 2 H2O + phosphate  (cytosol)
   Genes: Lactobacillus_kitasatonis_MAG_01__testmultiplegenomes.RAST.CDS.1187

Subsystem: Vitamin B2 metabolism